Pathway: Inositol phosphate metabolism - Pseudomyrmex gracilis (graceful twig ant)
KEGG pathway pgc00562
Organism: Pseudomyrmex gracilis (graceful twig ant) (Eukaryotes > Animals > Insects > Hymenoptera)
Projected from a reference pathway through KEGG orthologs, so not all of it need apply to this organism.
Class: Metabolism > Carbohydrate metabolism

## Inositol phosphate metabolism, PI=> PIP2 => Ins(1,4,5)P3 => Ins(1,3,4,5)P4 (module M00130, complete in this genome)
1. 1-Phosphatidyl-D-myo-inositol => 1-Phosphatidyl-1D-myo-inositol 4-phosphate. ATP + 1-Phosphatidyl-D-myo-inositol <=> ADP + 1-Phosphatidyl-1D-myo-inositol 4-phosphate (R03361, EC 2.7.1.67). Catalysed by phosphatidylinositol 4-kinase A: Pi4KIIIalpha (109857636); phosphatidylinositol 4-kinase type 2: Pi4KIIalpha (109854655); phosphatidylinositol 4-kinase B: fwd (109860935).
2. 1-Phosphatidyl-1D-myo-inositol 4-phosphate => 1-Phosphatidyl-D-myo-inositol 4,5-bisphosphate. ATP + 1-Phosphatidyl-1D-myo-inositol 4-phosphate <=> ADP + 1-Phosphatidyl-D-myo-inositol 4,5-bisphosphate (R03469, EC 2.7.1.68). Catalysed by 1-phosphatidylinositol-4-phosphate 5-kinase: PIP5K59B (109856092).
3. 1-Phosphatidyl-D-myo-inositol 4,5-bisphosphate => D-myo-Inositol 1,4,5-trisphosphate. 1-Phosphatidyl-D-myo-inositol 4,5-bisphosphate + H2O <=> D-myo-Inositol 1,4,5-trisphosphate + 1,2-Diacyl-sn-glycerol (R03435, EC 3.1.4.11). Catalysed by phosphatidylinositol phospholipase C, gamma-1: sl (109852947); phosphatidylinositol phospholipase C, beta: 109854202, 109854718, Plc21C (109858398); phosphatidylinositol phospholipase C, epsilon: 109853979.
4. D-myo-Inositol 1,4,5-trisphosphate => 1D-myo-Inositol 1,3,4,5-tetrakisphosphate. ATP + D-myo-Inositol 1,4,5-trisphosphate <=> ADP + 1D-myo-Inositol 1,3,4,5-tetrakisphosphate (R03433, EC 2.7.1.127). Catalysed by 1D-myo-inositol-triphosphate 3-kinase: IP3K1 (109857613).

## Inositol phosphate metabolism, Ins(1,3,4)P3 => phytate (module M00132, complete in this genome)
1. 1D-myo-Inositol 1,3,4-trisphosphate => 1D-myo-Inositol 1,3,4,6-tetrakisphosphate. ATP + 1D-myo-Inositol 1,3,4-trisphosphate <=> ADP + 1D-myo-Inositol 1,3,4,6-tetrakisphosphate (R03429, EC 2.7.1.159). Catalysed by inositol-1,3,4-trisphosphate 5/6-kinase / inositol-tetrakisphosphate 1-kinase: 109863770.
2. 1D-myo-Inositol 1,3,4,6-tetrakisphosphate => 1D-myo-Inositol 1,3,4,5,6-pentakisphosphate. ATP + 1D-myo-Inositol 1,3,4,6-tetrakisphosphate <=> ADP + 1D-myo-Inositol 1,3,4,5,6-pentakisphosphate (R03478, EC 2.7.1.140). Catalysed by inositol-polyphosphate multikinase: Ipk2 (109861092).
3. 1D-myo-Inositol 1,3,4,5,6-pentakisphosphate => Phytic acid. Phytic acid + ADP <=> 1D-myo-Inositol 1,3,4,5,6-pentakisphosphate + ATP (R05202, EC 2.7.1.158). Catalysed by inositol-pentakisphosphate 2-kinase: Ipk1 (109857105).

## Inositol phosphate metabolism, Ins(1,3,4,5)P4 => Ins(1,3,4)P3 => myo-inositol (module M00131, partly present)
1. 1D-myo-Inositol 1,3,4,5-tetrakisphosphate => 1D-myo-Inositol 1,3,4-trisphosphate. 1D-myo-Inositol 1,3,4,5-tetrakisphosphate + H2O <=> 1D-myo-Inositol 1,3,4-trisphosphate + Orthophosphate (R03430, EC 3.1.3.56). Catalysed by inositol polyphosphate 5-phosphatase INPP5A: 5PtaseI (109855028); inositol polyphosphate 5-phosphatase INPP5J/K: 109853776.
2. 1D-myo-Inositol 1,3,4-trisphosphate => D-myo-Inositol 3,4-bisphosphate. 1D-myo-Inositol 1,3,4-trisphosphate + H2O <=> D-myo-Inositol 3,4-bisphosphate + Orthophosphate (R03427, EC 3.1.3.57). Catalysed by inositol polyphosphate 1-phosphatase: Ipp (109863506).
3. D-myo-Inositol 3,4-bisphosphate => 1D-myo-Inositol 3-phosphate. Reaction R04372. No gene is listed for this step.
4. 1D-myo-Inositol 3-phosphate => myo-Inositol. 1D-myo-Inositol 3-phosphate + H2O <=> myo-Inositol + Orthophosphate (R01187, EC 3.1.3.25). Catalysed by myo-inositol-1(or 4)-monophosphatase: 109860219, 109860228, 109860237, 109860242, 109862124.

## Further reactions
* 1-Phosphatidyl-D-myo-inositol => Inositol 1-phosphate. 1-Phosphatidyl-D-myo-inositol + H2O <=> Inositol 1-phosphate + 1,2-Diacyl-sn-glycerol (R03332, EC 3.1.4.11). Catalysed by phosphatidylinositol phospholipase C, gamma-1: sl; phosphatidylinositol phospholipase C, beta: 109854202, 109854718, Plc21C; phosphatidylinositol phospholipase C, epsilon: 109853979.
* Inositol 1-phosphate => myo-Inositol. Inositol 1-phosphate + H2O <=> myo-Inositol + Orthophosphate (R01185, EC 3.1.3.25). Catalysed by myo-inositol-1(or 4)-monophosphatase: 109860219, 109860228, 109860237, 109860242, 109862124.
* myo-Inositol <=> 2,4,6/3,5-Pentahydroxycyclohexanone. myo-Inositol + NAD+ <=> 2,4,6/3,5-Pentahydroxycyclohexanone + NADH + H+ (R01183, EC 1.1.1.18). Catalysed by myo-inositol 2-dehydrogenase / D-chiro-inositol 1-dehydrogenase: 109861873.
* 3-Oxopropanoate => Acetyl-CoA. 3-Oxopropanoate + CoA + NAD+ <=> Acetyl-CoA + CO2 + NADH + H+ (R00705, EC 1.2.1.18, 1.2.1.27). Catalysed by malonate-semialdehyde dehydrogenase (acetylating) / methylmalonate-semialdehyde dehydrogenase: 109852535.
* 3-Oxopropanoate => Acetyl-CoA. 3-Oxopropanoate + CoA + NADP+ <=> Acetyl-CoA + CO2 + NADPH + H+ (R00706, EC 1.2.1.18). Catalysed by malonate-semialdehyde dehydrogenase (acetylating) / methylmalonate-semialdehyde dehydrogenase: 109852535.
* Glycerone phosphate => D-Glyceraldehyde 3-phosphate. D-Glyceraldehyde 3-phosphate <=> Glycerone phosphate (R01015, EC 5.3.1.1). Catalysed by triosephosphate isomerase (TIM): Tpi (109855373).
* myo-Inositol => D-Glucuronate. myo-Inositol + Oxygen <=> D-Glucuronate + H2O (R01184, EC 1.13.99.1). Catalysed by inositol oxygenase: Miox (109855367).
* myo-Inositol => 1-Phosphatidyl-D-myo-inositol. CDP-diacylglycerol + myo-Inositol <=> CMP + 1-Phosphatidyl-D-myo-inositol (R01802, EC 2.7.8.11). Catalysed by CDP-diacylglycerol--inositol 3-phosphatidyltransferase: Pis (109857455).
* 1-Phosphatidyl-D-myo-inositol => 1-Phosphatidyl-1D-myo-inositol 3-phosphate. ATP + 1-Phosphatidyl-D-myo-inositol <=> ADP + 1-Phosphatidyl-1D-myo-inositol 3-phosphate (R03362, EC 2.7.1.137, 2.7.1.154). Catalysed by phosphatidylinositol 3-kinase: Pi3K59F (109858806); phosphatidylinositol-4-phosphate 3-kinase: Pi3K68D (109853821).
* 1-Phosphatidyl-1D-myo-inositol 3-phosphate => 1-Phosphatidyl-D-myo-inositol. 1-Phosphatidyl-1D-myo-inositol 3-phosphate + H2O <=> 1-Phosphatidyl-D-myo-inositol + Orthophosphate (R03363, EC 3.1.3.67). Catalysed by phosphatidylinositol-3,4,5-trisphosphate 3-phosphatase and dual-specificity protein phosphatase PTEN: Pten (109856638).
* Phosphatidylinositol-3,4,5-trisphosphate => 1-Phosphatidyl-D-myo-inositol 4,5-bisphosphate. Phosphatidylinositol-3,4,5-trisphosphate + H2O <=> 1-Phosphatidyl-D-myo-inositol 4,5-bisphosphate + Orthophosphate (R04513, EC 3.1.3.67). Catalysed by phosphatidylinositol-3,4,5-trisphosphate 3-phosphatase and dual-specificity protein phosphatase PTEN: Pten.
* 1-Phosphatidyl-D-myo-inositol 4,5-bisphosphate => 1-Phosphatidyl-1D-myo-inositol 4-phosphate. 1-Phosphatidyl-D-myo-inositol 4,5-bisphosphate + H2O <=> 1-Phosphatidyl-1D-myo-inositol 4-phosphate + Orthophosphate (R04404, EC 3.1.3.36). Catalysed by inositol polyphosphate 5-phosphatase INPP5B/F: Ocrl (109860124); inositol polyphosphate 5-phosphatase INPP5E: INPP5E (109853113); synaptojanin: Synj (109852598).
* 1-Phosphatidyl-1D-myo-inositol 4-phosphate => 1-Phosphatidyl-1D-myo-inositol 3,4-bisphosphate. ATP + 1-Phosphatidyl-1D-myo-inositol 4-phosphate <=> ADP + 1-Phosphatidyl-1D-myo-inositol 3,4-bisphosphate (R05795, EC 2.7.1.154). Catalysed by phosphatidylinositol-4-phosphate 3-kinase: Pi3K68D.
* 1-Phosphatidyl-1D-myo-inositol 3-phosphate => 1-Phosphatidyl-1D-myo-inositol 3,5-bisphosphate. ATP + 1-Phosphatidyl-1D-myo-inositol 3-phosphate <=> ADP + 1-Phosphatidyl-1D-myo-inositol 3,5-bisphosphate (R05802, EC 2.7.1.150). Catalysed by 1-phosphatidylinositol-3-phosphate 5-kinase: fab1 (109856183).
* 1-Phosphatidyl-1D-myo-inositol 3,5-bisphosphate => 1-Phosphatidyl-1D-myo-inositol 5-phosphate. 1-Phosphatidyl-1D-myo-inositol 3,5-bisphosphate + H2O <=> 1-Phosphatidyl-1D-myo-inositol 5-phosphate + Orthophosphate (R10928, EC 3.1.3.95). Catalysed by myotubularin-related protein 1/2: mtm (109854004); myotubularin-related protein 3/4: 109851812; myotubularin-related protein 6/7/8: Mtmr6 (109855385).
* 1-Phosphatidyl-1D-myo-inositol 5-phosphate => 1-Phosphatidyl-D-myo-inositol 4,5-bisphosphate. ATP + 1-Phosphatidyl-1D-myo-inositol 5-phosphate <=> ADP + 1-Phosphatidyl-D-myo-inositol 4,5-bisphosphate (R05803, EC 2.7.1.149). Catalysed by 1-phosphatidylinositol-5-phosphate 4-kinase: PIP4K (109852080).
* 1-Phosphatidyl-D-myo-inositol 4,5-bisphosphate => Phosphatidylinositol-3,4,5-trisphosphate. ATP + 1-Phosphatidyl-D-myo-inositol 4,5-bisphosphate <=> ADP + Phosphatidylinositol-3,4,5-trisphosphate (R04545, EC 2.7.1.153). Catalysed by phosphatidylinositol-4,5-bisphosphate 3-kinase catalytic subunit alpha/beta/delta: Pi3K92E (109855345).
* Phosphatidylinositol-3,4,5-trisphosphate => 1-Phosphatidyl-1D-myo-inositol 3,4-bisphosphate. Phosphatidylinositol-3,4,5-trisphosphate + H2O <=> 1-Phosphatidyl-1D-myo-inositol 3,4-bisphosphate + Orthophosphate (R09827, EC 3.1.3.36). Catalysed by inositol polyphosphate 5-phosphatase INPP5B/F: Ocrl; inositol polyphosphate 5-phosphatase INPP5E: INPP5E; synaptojanin: Synj.
* 1-Phosphatidyl-1D-myo-inositol 3,5-bisphosphate => 1-Phosphatidyl-1D-myo-inositol 3-phosphate. 1-Phosphatidyl-1D-myo-inositol 3,5-bisphosphate + H2O <=> 1-Phosphatidyl-1D-myo-inositol 3-phosphate + Orthophosphate (R12124, EC 3.1.3.-). Catalysed by phosphatidylinositol 3,5-bisphosphate 5-phosphatase: FIG4 (109859101).
* 1-Phosphatidyl-1D-myo-inositol 4-phosphate => 1-Phosphatidyl-D-myo-inositol. 1-Phosphatidyl-1D-myo-inositol 4-phosphate + H2O <=> 1-Phosphatidyl-D-myo-inositol + Orthophosphate (R11680, EC 3.1.3.-). Catalysed by phosphatidylinositol 4-phosphatase: Sac1 (109855235); phosphatidylinositol 4-phosphatase: sp3 (109862610).
* D-myo-Inositol 1,4,5-trisphosphate => 1D-myo-Inositol 1,4-bisphosphate. D-myo-Inositol 1,4,5-trisphosphate + H2O <=> 1D-myo-Inositol 1,4-bisphosphate + Orthophosphate (R03394, EC 3.1.3.56). Catalysed by inositol polyphosphate 5-phosphatase INPP5A: 5PtaseI; inositol polyphosphate 5-phosphatase INPP5J/K: 109853776.
* 1D-myo-Inositol 1,4-bisphosphate => myo-Inositol 4-phosphate. 1D-myo-Inositol 1,4-bisphosphate + H2O <=> myo-Inositol 4-phosphate + Orthophosphate (R03393, EC 3.1.3.57). Catalysed by inositol polyphosphate 1-phosphatase: Ipp.
* myo-Inositol 4-phosphate => myo-Inositol. myo-Inositol 4-phosphate + H2O <=> myo-Inositol + Orthophosphate (R01186, EC 3.1.3.25). Catalysed by myo-inositol-1(or 4)-monophosphatase: 109860219, 109860228, 109860237, 109860242, 109862124.
* D-myo-Inositol 1,4,5-trisphosphate => 1D-myo-Inositol 1,4,5,6-tetrakisphosphate. ATP + D-myo-Inositol 1,4,5-trisphosphate <=> ADP + 1D-myo-Inositol 1,4,5,6-tetrakisphosphate (R05800, EC 2.7.1.151). Catalysed by inositol-polyphosphate multikinase: Ipk2.
* 1D-myo-Inositol 1,4,5,6-tetrakisphosphate => 1D-myo-Inositol 1,3,4,5,6-pentakisphosphate. ATP + 1D-myo-Inositol 1,4,5,6-tetrakisphosphate <=> ADP + 1D-myo-Inositol 1,3,4,5,6-pentakisphosphate (R05801, EC 2.7.1.151). Catalysed by inositol-polyphosphate multikinase: Ipk2.
* 1D-myo-Inositol 1,3,4,5-tetrakisphosphate => D-myo-Inositol 1,4,5-trisphosphate. 1D-myo-Inositol 1,3,4,5-tetrakisphosphate + H2O <=> D-myo-Inositol 1,4,5-trisphosphate + Orthophosphate (R03434, EC 3.1.3.62). Catalysed by multiple inositol-polyphosphate phosphatase / 2,3-bisphosphoglycerate 3-phosphatase: 109860814.
* 1D-myo-Inositol 1,3,4-trisphosphate => 1D-myo-Inositol 1,3,4,5-tetrakisphosphate. ATP + 1D-myo-Inositol 1,3,4-trisphosphate <=> ADP + 1D-myo-Inositol 1,3,4,5-tetrakisphosphate (R03428, EC 2.7.1.159). Catalysed by inositol-1,3,4-trisphosphate 5/6-kinase / inositol-tetrakisphosphate 1-kinase: 109863770.
* Phytic acid => 1-Diphosinositol pentakisphosphate. ATP + Phytic acid <=> ADP + 1-Diphosinositol pentakisphosphate (R05799, EC 2.7.4.24). Catalysed by inositol-hexakisphosphate/diphosphoinositol-pentakisphosphate 1-kinase: l(1)G0196 (109855520).
* 5-PP-InsP5 => 1D-myo-Inositol 1,5-bis(diphosphate) 2,3,4,6-tetrakisphosphate. ATP + 5-PP-InsP5 <=> ADP + 1D-myo-Inositol 1,5-bis(diphosphate) 2,3,4,6-tetrakisphosphate (R08964, EC 2.7.4.24). Catalysed by inositol-hexakisphosphate/diphosphoinositol-pentakisphosphate 1-kinase: l(1)G0196.
* 1D-myo-Inositol 3,4,5,6-tetrakisphosphate <=> 1D-myo-Inositol 1,3,4,5,6-pentakisphosphate. ATP + 1D-myo-Inositol 3,4,5,6-tetrakisphosphate <=> ADP + 1D-myo-Inositol 1,3,4,5,6-pentakisphosphate (R03479, EC 2.7.1.134). Catalysed by inositol-1,3,4-trisphosphate 5/6-kinase / inositol-tetrakisphosphate 1-kinase: 109863770.
* D-Glucose 6-phosphate <=> 1D-myo-Inositol 3-phosphate (R07324, EC 5.5.1.4). Catalysed by myo-inositol-1-phosphate synthase: Inos (109853377).
* 1D-chiro-Inositol <=> 1-Keto-D-chiro-inositol. 1D-chiro-Inositol + NAD+ <=> 1-Keto-D-chiro-inositol + NADH + H+ (R09951, EC 1.1.1.369). Catalysed by myo-inositol 2-dehydrogenase / D-chiro-inositol 1-dehydrogenase: 109861873.

## Modules complete in this genome
* Inositol phosphate metabolism, PI=> PIP2 => Ins(1,4,5)P3 => Ins(1,3,4,5)P4 (M00130)
* Inositol phosphate metabolism, Ins(1,3,4)P3 => phytate (M00132)
